MapMan bin: Protein degradation > peptidase families > metallopeptidase activities > M16 families
Species: Arabidopsis thaliana
Database: MapMan bin assignment (Mercator4 X4, Ensembl Plants 39)
Identifier: 19.5.5.4
Parent bin: Protein degradation > peptidase families > metallopeptidase activities
Child terms with annotated genes: Protein degradation > peptidase families > metallopeptidase activities > M16 families > Nardilysin-like peptidase (2)

Protein degradation > peptidase families > metallopeptidase activities > M16 families > Nardilysin-like peptidase (2):
AT3G57470, AT3G57460
